Aerobic respiration and respiratory electron transport

Organism: Mus musculus
Source: Reactome R-MMU-1428517; GO: metabolic process (GO:0008152)

Inferred computationally, by protein orthology, from the curated human pathway; names of forms and residue numbers follow that pathway's proteins.

Parent pathway: Metabolism
Sub-pathways:
- Pyruvate metabolism
- Mitochondrial Uncoupling
- Interconversion of 2-oxoglutarate and 2-hydroxyglutarate
- Formation of ATP by chemiosmotic coupling
- Respiratory electron transport
- Citric acid cycle (TCA cycle)

Genes (sub-pathways included) (239): AK157302, ATP6, ATP8, Acad9, Acat1, Aco2, Adhfe1, Armc8, Atp5f1a, Atp5f1b, Atp5f1c, Atp5f1d, Atp5f1e, Atp5mc1, Atp5mc2, Atp5mc3, Atp5me, Atp5mf, Atp5mg, Atp5mj, Atp5mk, Atp5pb, Atp5pd, Atp5pf, Atp5po, COX1, COX2, COX3, CYTB, Cmc1, Coa3, Coa5, Coq10a, Coq10b, Cox11, Cox14, Cox15, Cox16, Cox17, Cox18, Cox19, Cox20, Cox4i1, Cox4i2, Cox5a, Cox5b, Cox6a1, Cox6a2, Cox6b1, Cox6b2, Cox6c, Cox7a1, Cox7a2, Cox7a2l, Cox7b, Cox7c, Cox8a, Cox8c, Coxfa4, Cs, Cyc1, Cycs, D2hgdh, Dlat, Dld, Dlst, Dmac1, Dmac2, Dmac2l, Ecsit, Etfa, Etfb, Etfdh, Fahd1, Fh1, Fxn, Gid4, Gid8, Glo1, Got1, Got2, Gpt, Gstz1, Hagh, Hccs, Higd1a, Higd1c, Higd2a, Hscb, Hspa9, Idh2, Idh3a, Idh3b, Idh3g, Isca1, Isca2, Iscu, Kdg4, L2hgdh, Ldha, Ldhal6b, Ldhb, Ldhc, Lyrm2, Lyrm4, Lyrm7, Maea, Mdh1, Mdh2, Me1, Me2, Me3, Mkln1, Mtnd1, ND2, ND4, ND5, ND6, Ndufa1, Ndufa10, Ndufa11, Ndufa12, Ndufa13, Ndufa2, Ndufa3, Ndufa5, Ndufa6, Ndufa7, Ndufa8, Ndufa9, Ndufab1, Ndufaf1, Ndufaf2, Ndufaf3, Ndufaf4, Ndufaf5, Ndufaf6, Ndufaf7, Ndufaf8, Ndufb1, Ndufb10, Ndufb11, Ndufb2, Ndufb3, Ndufb4, Ndufb5, Ndufb6, Ndufb7, Ndufb8, Ndufb9, Ndufc1, Ndufc2, Ndufs1, Ndufs2, Ndufs3, Ndufs4, Ndufs5, Ndufs6, Ndufs7, Ndufs8, Ndufv1, Ndufv2, Ndufv3, Nek1, Nfs1, Nnt, Nubpl, Ogdh, Pcx, Pdha1, Pdha2, Pdhb, Pdhx, Pdk1, Pdk2, Pdk3, Pdk4, Pdp1, Pdp2, Pdpr, Pgam5, Pklr, Pkm, Pm20d1, Pyurf, Rab5if, Ranbp9, Rmnd5a, Rmnd5b, Rps27a, Sco1, Sco2, Sdha, Sdhaf1, Sdhaf2, Sdhaf3, Sdhaf4, Sdhb, Sdhc, Sdhd, Sirt3, Sirt4, Slc25a11, Slc25a12, Slc25a13, Slc25a14, Slc25a18, Slc25a22, Slc25a27, Slc25a4, Smim20, Sucla2, Suclg1, Suclg2, Surf1, Timm21, Timmdc1, Tmem126b, Tmem177, Tmem186, Trap1, Ttc19, Uba52, Ubb, Ubc, Ucp1, Ucp2, Ucp3, Uqcr10, Uqcr11, Uqcrb, Uqcrc1, Uqcrc2, Uqcrfs1, Uqcrh, Uqcrq, Vdac1, Wdr26, mt-Nd3